Thiamine biosynthesis in Tenacibaculum dicentrarchi AY7486TD

Genome GCA_001483385.1 (Bacteroidota); 7 of 11 orthologous groups present.

- ThiC, 4-amino-2-methyl-5-hydroxymethylpyrimidine (HMP) synthase ThiC (COG0422; EC 4.1.99.17): AUW17_04160 (ALU74509.1, 620 aa)
- ThiD, Hydroxymethylpyrimidine/phosphomethylpyrimidine kinase (COG0351; EC 2.7.1.49;EC 2.7.4.7): AUW17_04170 (ALU76095.1, 258 aa)
- ThiS, Sulfur carrier protein ThiS (COG2104): AUW17_04155 (ALU74508.1, 67 aa)
- ThiE, Thiamine monophosphate synthase (COG0352; EC 2.5.1.3): AUW17_04165 (ALU74510.1, 198 aa), AUW17_04175 (ALU74511.1, 215 aa)
- ThiG, Thiazole synthase ThiGH, ThiG subunit (COG2022; EC 2.8.1.10): AUW17_04180 (ALU74512.1, 256 aa)
- ThiH, 2-iminoacetate synthase ThiH (COG1060; EC 4.1.99.19): AUW17_04185 (ALU74513.1, 371 aa)
- ThiL, Thiamine monophosphate kinase (COG0611; EC 2.7.4.16): AUW17_11055 (ALU75753.1, 352 aa)
Not found in this genome: ThiI (COG0301), ThiM (COG2145), ThiN (COG1564), ThiR (COG1992)
